A KEGG organism pathway
Organism: Ctenocephalides felis (cat flea) (Eukaryotes > Animals > Insects > other Insecta)
Genes are placed on KEGG's reference pathway by orthology. The organism may not use every step.

Genes:
- 113382220: LOW QUALITY PROTEIN: collagen alpha-1(I) chain-like [K19721]
- 113365772: cartilage oligomeric matrix protein-like [K04659]
- 113367068: cartilage oligomeric matrix protein-like [K04659]
- 113370687: fibrillin-2-like [K23342]
- Col4a1 (113388026): collagen alpha-1(IV) chain [K06237]
- 113377586: syndecan-like isoform X1 [K16336]
- 113363271: LOW QUALITY PROTEIN: integrin beta-PS-like [K05719]
- 113376062: LOW QUALITY PROTEIN: talin-1-like [K06271]
- Vinc (113377839): vinculin isoform X1 [K05700]
- 113363634: actin, muscle [K05692]
- 113365824: actin-3-like [K05692]
- 113365846: actin-3-like [K05692]
- 113370787: actin, muscle [K05692]
- 113370809: actin, muscle [K05692]
- 113372231: actin-5C [K05692]
- 113376281: actin, muscle [K05692]
- 113377037: actin, muscle [K05692]
- 113384511: actin-3-like isoform X1 [K05692]
- 113384703: actin-3-like [K05692]
- 113364528: epsilon-sarcoglycan-like [K27061]
- Scgbeta (113373585): uncharacterized protein LOC113373585 [K12566]
- 113384512: delta-sarcoglycan-like [K12563]
- 113386269: delta-sarcoglycan-like [K12563]
- Syn1 (113368366): beta-1-syntrophin isoform X1 [K24064]
- 113378082: sodium/potassium-transporting ATPase subunit alpha isoform X1 [K01539; EC 7.2.2.13]
- 113375968: sodium/potassium-transporting ATPase subunit beta-1-like [K01540]
- 113378195: sodium/potassium-transporting ATPase subunit beta-2-like [K01540]
- 113378840: sodium/potassium-transporting ATPase subunit beta-2-like isoform X1 [K01540]
- nrv3 (113378841): sodium/potassium-transporting ATPase subunit beta-2 [K01540]
- alpha-Spec (113364114): spectrin alpha chain [K06114]
- kst (113377391): spectrin beta chain, non-erythrocytic 1 isoform X1 [K06115]
- beta-Spec (113383282): spectrin beta chain isoform X1 [K06115]
- 113369304: muscle LIM protein Mlp84B-like isoform X1 [K09377]
- 113376909: muscle LIM protein Mlp84B-like isoform X1 [K09377]
- 113378143: muscle LIM protein Mlp84B-like isoform X1 [K09377]
- 113387957: myosin heavy chain, muscle-like isoform X1 [K17751]
- 113372973: myosin heavy chain, non-muscle-like isoform X1 [K10352]
- 113376350: troponin T-like [K12046]
- TpnT (113378795): troponin T isoform X1 [K12046]
- 113367415: tropomyosin-2-like [K10373]
- Tm2 (113368133): tropomyosin-1 [K10373]
- 113368138: tropomyosin-2 isoform X1 [K10373]
- 113365982: LOW QUALITY PROTEIN: titin-like [K12567; EC 2.7.11.1]
- 113366531: titin [K12567; EC 2.7.11.1]
- 113370149: F-actin-capping protein subunit alpha-like [K10364]
- 113377401: F-actin-capping protein subunit alpha-like [K10364]
- 113365880: F-actin-capping protein subunit beta-like [K10365]
- 113366136: F-actin-capping protein subunit beta-like [K10365]
- tmod (113383269): tropomodulin isoform X1 [K10370]
- 113371592: formin-like protein CG32138 [K23957]
- 113371691: formin-like protein CG32138 [K23957]
- form3 (113378522): uncharacterized protein LOC113378522 [K23958]
- DAAM (113385359): disheveled-associated activator of morphogenesis 1 isoform X1 [K04512]
- Eno (113383723): enolase [K01689; EC 4.2.1.11]
- 113376733: ankyrin-3-like [K09255]
- 113378780: ankyrin-3-like [K09255]
- 113372530: AMP deaminase 2-like isoform X1 [K01490; EC 3.5.4.6]
- 113374090: AMP deaminase 2-like isoform X1 [K01490; EC 3.5.4.6]
- Tmem43 (113378528): LOW QUALITY PROTEIN: transmembrane protein 43 homolog [K27488]
- 113365827: lamin-C-like isoform X1 [K07611]
- 113366214: lamin-C-like isoform X1 [K07611]
- 113367362: lamin-C-like [K07611]
- 113368182: lamin-C-like [K07611]
- 113368184: lamin-C-like [K07611]
- 113380206: lamin-C-like [K07611]

This pathway is Cytoskeleton in muscle cells - Ctenocephalides felis (cat flea).
KEGG pathway cfel04820
Class: Cellular Processes > Cell motility
